Pathway: Peptidoglycan biosynthesis - Tateyamaria omphalii
KEGG pathway tom00550
Organism: Tateyamaria omphalii (Prokaryotes > Bacteria > Alphaproteobacteria > Tateyamaria)
Derived from the reference map by orthology, which does not show that the pathway is active here.
Class: Metabolism > Glycan biosynthesis and metabolism

Peptidoglycan is a macromolecule made of long aminosugar strands cross-linked by short peptides. It forms the cell wall in bacteria surrounding the cytoplasmic membrane. The glycan strands are typically comprised of repeating N-acetylglucosamine (GlcNAc) and N-acetylmuramic acid (MurNAc) disaccharides. Each MurNAc is linked to a peptide of three to five amino acid residues. Disaccharide subunits are first assembled on the cytoplasmic side of the bacterial membrane on a polyisoprenoid anchor (lipid I and II). Polymerization of disaccharide subunits by transglycosylases and cross-linking of glycan strands by transpeptidases occur on the other side of the membrane. Bacterial cell wall biosynthesis inhibitors form a major class of antibiotics.

Reactions:
- UDP-N-acetyl-alpha-D-glucosamine => UDP-N-acetyl-3-(1-carboxyvinyl)-D-glucosamine. Phosphoenolpyruvate + UDP-N-acetyl-alpha-D-glucosamine <=> UDP-N-acetyl-3-(1-carboxyvinyl)-D-glucosamine + Orthophosphate (R00660, EC 2.5.1.7). Catalysed by UDP-N-acetylglucosamine 1-carboxyvinyltransferase: BWR18_00330.
- UDP-N-acetyl-3-(1-carboxyvinyl)-D-glucosamine => UDP-N-acetylmuramate. UDP-N-acetylmuramate + NAD+ <=> UDP-N-acetyl-3-(1-carboxyvinyl)-D-glucosamine + NADH + H+ (R03191, EC 1.3.1.98). Catalysed by UDP-N-acetylmuramate dehydrogenase: BWR18_09185.
- UDP-N-acetylmuramate => UDP-N-acetylmuramoyl-L-alanine. ATP + UDP-N-acetylmuramate + L-Alanine <=> ADP + Orthophosphate + UDP-N-acetylmuramoyl-L-alanine (R03193, EC 6.3.2.8). Catalysed by UDP-N-acetylmuramate--alanine ligase: BWR18_09210.
- UDP-N-acetylmuramoyl-L-alanine => UDP-N-acetylmuramoyl-L-alanyl-D-glutamate. ATP + UDP-N-acetylmuramoyl-L-alanine + D-Glutamate <=> ADP + Orthophosphate + UDP-N-acetylmuramoyl-L-alanyl-D-glutamate (R02783, EC 6.3.2.9). Catalysed by UDP-N-acetylmuramoylalanine--D-glutamate ligase: BWR18_09235.
- UDP-N-acetylmuramoyl-L-alanyl-gamma-D-glutamyl-L-lysine + D-Alanyl-D-alanine => UDPMurNAc(oyl-L-Ala-D-gamma-Glu-L-Lys-D-Ala-D-Ala). ATP + UDP-N-acetylmuramoyl-L-alanyl-gamma-D-glutamyl-L-lysine + D-Alanyl-D-alanine <=> ADP + Orthophosphate + UDPMurNAc(oyl-L-Ala-D-gamma-Glu-L-Lys-D-Ala-D-Ala) (R04573, EC 6.3.2.10). Catalysed by UDP-N-acetylmuramoyl-tripeptide--D-alanyl-D-alanine ligase: BWR18_09250.
- UDPMurNAc(oyl-L-Ala-D-gamma-Glu-L-Lys-D-Ala-D-Ala) + di-trans,poly-cis-Undecaprenyl phosphate => MurAc(oyl-L-Ala-D-gamma-Glu-L-Lys-D-Ala-D-Ala)-diphospho-undecaprenol. UDPMurNAc(oyl-L-Ala-D-gamma-Glu-L-Lys-D-Ala-D-Ala) + di-trans,poly-cis-Undecaprenyl phosphate <=> UMP + MurAc(oyl-L-Ala-D-gamma-Glu-L-Lys-D-Ala-D-Ala)-diphospho-undecaprenol (R05629, EC 2.7.8.13). Catalysed by phospho-N-acetylmuramoyl-pentapeptide-transferase: BWR18_09245.
- MurAc(oyl-L-Ala-D-gamma-Glu-L-Lys-D-Ala-D-Ala)-diphospho-undecaprenol => Undecaprenyl-diphospho-N-acetylmuramoyl-(N-acetylglucosamine)-L-alanyl-gamma-D-glutamyl-L-lysyl-D-alanyl-D-alanine. MurAc(oyl-L-Ala-D-gamma-Glu-L-Lys-D-Ala-D-Ala)-diphospho-undecaprenol + UDP-N-acetyl-alpha-D-glucosamine <=> Undecaprenyl-diphospho-N-acetylmuramoyl-(N-acetylglucosamine)-L-alanyl-gamma-D-glutamyl-L-lysyl-D-alanyl-D-alanine + UDP (R05662, EC 2.4.1.227). Catalysed by UDP-N-acetylglucosamine--N-acetylmuramyl-(pentapeptide) pyrophosphoryl-undecaprenol N-acetylglucosamine transferase: BWR18_09215.
- UDP-N-acetylmuramoyl-L-alanyl-D-glutamate => UDP-N-acetylmuramoyl-L-alanyl-gamma-D-glutamyl-meso-2,6-diaminopimelate. ATP + UDP-N-acetylmuramoyl-L-alanyl-D-glutamate + meso-2,6-Diaminoheptanedioate <=> ADP + Orthophosphate + UDP-N-acetylmuramoyl-L-alanyl-gamma-D-glutamyl-meso-2,6-diaminopimelate (R02788, EC 6.3.2.13). Catalysed by UDP-N-acetylmuramoyl-L-alanyl-D-glutamate--2,6-diaminopimelate ligase: BWR18_09255.
- UDP-N-acetylmuramoyl-L-alanyl-gamma-D-glutamyl-meso-2,6-diaminopimelate + D-Alanyl-D-alanine => UDP-N-acetylmuramoyl-L-alanyl-D-glutamyl-6-carboxy-L-lysyl-D-alanyl-D-alanine. ATP + UDP-N-acetylmuramoyl-L-alanyl-gamma-D-glutamyl-meso-2,6-diaminopimelate + D-Alanyl-D-alanine <=> ADP + Orthophosphate + UDP-N-acetylmuramoyl-L-alanyl-D-glutamyl-6-carboxy-L-lysyl-D-alanyl-D-alanine (R04617, EC 6.3.2.10). Catalysed by UDP-N-acetylmuramoyl-tripeptide--D-alanyl-D-alanine ligase: BWR18_09250.
- UDP-N-acetylmuramoyl-L-alanyl-D-glutamyl-6-carboxy-L-lysyl-D-alanyl-D-alanine + di-trans,poly-cis-Undecaprenyl phosphate => Undecaprenyl-diphospho-N-acetylmuramoyl-L-alanyl-D-glutamyl-meso-2,6-diaminopimeloyl-D-alanyl-D-alanine. UDP-N-acetylmuramoyl-L-alanyl-D-glutamyl-6-carboxy-L-lysyl-D-alanyl-D-alanine + di-trans,poly-cis-Undecaprenyl phosphate <=> UMP + Undecaprenyl-diphospho-N-acetylmuramoyl-L-alanyl-D-glutamyl-meso-2,6-diaminopimeloyl-D-alanyl-D-alanine (R05630, EC 2.7.8.13). Catalysed by phospho-N-acetylmuramoyl-pentapeptide-transferase: BWR18_09245.
- Undecaprenyl-diphospho-N-acetylmuramoyl-L-alanyl-D-glutamyl-meso-2,6-diaminopimeloyl-D-alanyl-D-alanine => Undecaprenyl-diphospho-N-acetylmuramoyl-(N-acetylglucosamine)-L-alanyl-D-glutamyl-meso-2,6-diaminopimeloyl-D-alanyl-D-alanine. Undecaprenyl-diphospho-N-acetylmuramoyl-L-alanyl-D-glutamyl-meso-2,6-diaminopimeloyl-D-alanyl-D-alanine + UDP-N-acetyl-alpha-D-glucosamine <=> Undecaprenyl-diphospho-N-acetylmuramoyl-(N-acetylglucosamine)-L-alanyl-D-glutamyl-meso-2,6-diaminopimeloyl-D-alanyl-D-alanine + UDP (R05032, EC 2.4.1.227). Catalysed by UDP-N-acetylglucosamine--N-acetylmuramyl-(pentapeptide) pyrophosphoryl-undecaprenol N-acetylglucosamine transferase: BWR18_09215.
- UDP-N-acetyl-3-(1-carboxyvinyl)-D-glucosamine => UDP-N-acetylmuramate. UDP-N-acetylmuramate + NADP+ <=> UDP-N-acetyl-3-(1-carboxyvinyl)-D-glucosamine + NADPH + H+ (R03192, EC 1.3.1.98). Catalysed by UDP-N-acetylmuramate dehydrogenase: BWR18_09185.
- D-Alanine <=> D-Alanyl-D-alanine. ATP + 2 D-Alanine <=> ADP + Orthophosphate + D-Alanyl-D-alanine (R01150, EC 6.3.2.4). Catalysed by D-alanine-D-alanine ligase: BWR18_09180.
- trans,trans-Farnesyl diphosphate => di-trans,poly-cis-Undecaprenyl diphosphate. trans,trans-Farnesyl diphosphate + 8 Isopentenyl diphosphate <=> di-trans,poly-cis-Undecaprenyl diphosphate + 8 Diphosphate (R06447, EC 2.5.1.31). Catalysed by undecaprenyl diphosphate synthase: BWR18_06145.
- di-trans,poly-cis-Undecaprenyl diphosphate => di-trans,poly-cis-Undecaprenyl phosphate. di-trans,poly-cis-Undecaprenyl diphosphate + H2O <=> di-trans,poly-cis-Undecaprenyl phosphate + Orthophosphate (R05627, EC 3.6.1.27). Catalysed by undecaprenyl-diphosphatase: BWR18_17225.

Other genes on the map:
- BWR18_17130: glycosyl transferase [K03814; EC 2.4.99.28]
- BWR18_17260: monofunctional biosynthetic peptidoglycan transglycosylase [K03814; EC 2.4.99.28]
- BWR18_05805: penicillin-binding protein [K05366; EC 2.4.99.28, 3.4.16.4]
- BWR18_17755: penicillin-binding protein 1C [K05367; EC 2.4.99.28]
- BWR18_18955: penicillin-binding protein 2 [K05515; EC 3.4.16.4]
- BWR18_09260: cell division protein FtsI [K03587; EC 3.4.16.4]
- BWR18_02315: D-alanyl-D-alanine carboxypeptidase [K07258; EC 3.4.16.4]
- BWR18_19165: D-alanyl-D-alanine carboxypeptidase/D-alanyl-D-alanine-endopeptidase [K07259; EC 3.4.16.4, 3.4.21.-]
